One CAZy family.
Activities in Family: Dol-P-Glc: Glc2Man9GlcNAc2-PP-Dol α-1,2-glucosyltransferase (EC 2.4.1.256);
Mechanism: Inverting
3D Structure Status: GT-C

Characterized enzymes:
Dol-P-Glc; Glc2Man9GlcNAc2-PP-Dol α-1,2-glucosyltransferase (Alg10;At5g02410;T1E22_170), EC 2.4.1.256 - Arabidopsis thaliana; GenBank AAM20392.1; UniProt Q8L638, Q9LZ85
Dol-P-Glc: Glc2Man9GlcNAc2-PP-Dol α-1,2-glucosyltransferase (Alg10;Alg10A), EC 2.4.1.256 - Homo sapiens; GenBank CAC41349.1; UniProt A8K8X3, Q5BKT4, Q5I7T1, Q6NS98, Q96DU0, Q96SM6
Dol-P-Glc: Glc2Man9GlcNAc2-PP-Dol α-1,2-glucosyltransferase (Alg10;YGR227w;Die2;G8547), EC 2.4.1.256 - Saccharomyces cerevisiae S288c; GenBank CAA61176.1; UniProt P50076

This is GlycosylTransferase family GT59.